Hydrogen sulfide biosynthesis in Xenorhabdus japonica

Class: Sulfur metabolism. Proteins placed by automatic annotation (unreviewed entries).

Sub-pathway: sulfite from sulfate
Step 1 of 3: sulfate adenylyltransferase (EC 2.7.7.4). Genes: cysN (SAMN05421579_11060, A0A1I5A7N8), cysD (SAMN05421579_11059, A0A1I5A7Y3)
  sulfate + ATP + H(+) = adenosine 5'-phosphosulfate + diphosphate [RHEA:18133]
Step 2 of 3: adenylyl-sulfate kinase (EC 2.7.1.25). Genes: cysC (SAMN05421579_11061, A0A1I5A808)
  adenosine 5'-phosphosulfate + ATP = 3'-phosphoadenylyl sulfate + ADP + H(+) [RHEA:24152]
Step 3 of 3: phosphoadenylyl-sulfate reductase (thioredoxin) (EC 1.8.4.8). Genes: cysH (SAMN05421579_11057, A0A1I5A8F7)
  [thioredoxin]-disulfide + sulfite + adenosine 3',5'-bisphosphate + 2 H(+) = [thioredoxin]-dithiol + 3'-phosphoadenylyl sulfate [RHEA:11724]

Sub-pathway: hydrogen sulfide from sulfite (NADPH route)
Step 1 of 1: assimilatory sulfite reductase (NADPH) (EC 1.8.1.2). Genes: cysJ (SAMN05421579_11055, A0A1I5A7C3), cysI (SAMN05421579_11056, A0A1I5A7J6)
  hydrogen sulfide + 3 NADP(+) + 3 H2O = sulfite + 3 NADPH + 4 H(+) [RHEA:13801]
